# Protein homeostasis > ubiquitin-proteasome system > ubiquitin-fold protein deconjugation > SUMO deconjugation > protease (FUG)

Organism: Solanum lycopersicum
Source: MapMan bin assignment (PLAZA 5.0)

Genes assigned to this bin (2):
- LOC101254774 (ubiquitin-like-specific protease 1D)
- LOC101243669 (ubiquitin-like-specific protease 1D)

Identifier: 19.2.3.2.4
Parent bin: Protein homeostasis > ubiquitin-proteasome system > ubiquitin-fold protein deconjugation > SUMO deconjugation
